Glyoxylate cycle in Zoogloea oleivorans

Class: Carbohydrate metabolism. Proteins placed by automatic annotation (unreviewed entries).

Sub-pathway: (S)-malate from isocitrate
Step 2 of 2: malate synthase (EC 2.3.3.9). Genes: ETQ85_15535 (A0A6C2CLQ5)
  glyoxylate + acetyl-CoA + H2O = (S)-malate + CoA + H(+) [RHEA:18181]
